MapMan bin: RNA processing > organelle machinery > pre-mRNA splicing > plastidial RNA splicing > group-II intron splicing > CRS2-CAF splicing factor complexes
Species: Avicennia marina
Database: MapMan bin assignment (PLAZA 5.0)
Identifier: 16.11.4.1.1.9
Parent bin: RNA processing > organelle machinery > pre-mRNA splicing > plastidial RNA splicing > group-II intron splicing
Child terms with annotated genes: RNA processing > organelle machinery > pre-mRNA splicing > plastidial RNA splicing > group-II intron splicing > CRS2-CAF splicing factor complexes > component CRS2 (1); RNA processing > organelle machinery > pre-mRNA splicing > plastidial RNA splicing > group-II intron splicing > CRS2-CAF splicing factor complexes > component CAF (1)

RNA processing > organelle machinery > pre-mRNA splicing > plastidial RNA splicing > group-II intron splicing > CRS2-CAF splicing factor complexes > component CRS2 (1):
MSTRG.15302

RNA processing > organelle machinery > pre-mRNA splicing > plastidial RNA splicing > group-II intron splicing > CRS2-CAF splicing factor complexes > component CAF (1):
MSTRG.13361
